Protein processing in endoplasmic reticulum - Lachnoclostridium sp. YL32
KEGG pathway lacy04141
Organism: Lachnoclostridium sp. YL32 (Prokaryotes > Bacteria > Clostridia > Lachnoclostridium)
Projected from a reference pathway through KEGG orthologs, so not all of it need apply to this organism.
Class: Genetic Information Processing > Folding, sorting and degradation

The endoplasmic reticulum (ER) is a subcellular organelle where proteins are folded with the help of lumenal chaperones. Newly synthesized peptides enter the ER via the sec61 pore and are glycosylated. Correctly folded proteins are packaged into transport vesicles that shuttle them to the Golgi complex. Misfolded proteins are retained within the ER lumen in complex with molecular chaperones. Proteins that are terminally misfolded bind to BiP and are directed toward degradation through the proteasome in a process called ER-associated degradation (ERAD). Accumulation of misfolded proteins in the ER causes ER stress and activates a signaling pathway called the unfolded protein response (UPR). In certain severe situations, however, the protective mechanisms activated by the UPR are not sufficient to restore normal ER function and cells die by apoptosis.

## Genes
A4V08_05290: molecular chaperone HtpG [K04079]
A4V08_00595: heat-shock protein [K13993]
A4V08_00600: heat-shock protein [K13993]
A4V08_02175: heat-shock protein [K13993]
A4V08_30725: heat-shock protein Hsp20 [K13993]
